One subsystem of EMBL GEMs Streptomyces venezuelae ATCC 15439, a genome-scale metabolic model of Streptomyces venezuelae ATCC 15439: 4 reactions and 5 genes.
The model file names no subsystems; reactions are grouped by the subsystem or pathway that their identifiers have in BiGG, VMH, KEGG or MetaCyc, so a group may be only a fragment of its pathway.

1. 2-oxoglutarate synthase (rev), EC 1.2.7.3
   2-Oxoglutarate + CoA + H+ + Oxidized ferredoxin -> CO2 + Succinyl-CoA + Reduced ferredoxin  (cytosol)

2. Pyruvate carboxylase, EC 6.4.1.1
   ATP + Bicarbonate + Pyruvate -> ADP + H+ + Oxaloacetate + Phosphate  (cytosol)
   Genes: WP_055639701.1 or WP_055640924.1

3. Pyruvate dehydrogenase (dihydrolipoamide dehydrogenase) reversible, EC 1.8.1.4
   NAD+ + Dihydrolipoamide -> H+ + NADH + Lipoamide  (cytosol)
   Genes: WP_055642398.1 or (WP_055639977.1 and WP_055641670.1)

4. Oxoglutarate dehydrogenase (lipoamide), EC 1.2.4.2
   2-Oxoglutarate + H+ + Lipoamide <-> CO2 + S Succinyldihydrolipoamide  (cytosol)

Subsystem: TCA cycle